A KEGG organism pathway
Organism: Mycolicibacterium grossiae (Prokaryotes > Bacteria > Actinomycetota > Mycolicibacterium)
The steps and any description are KEGG's general ones. This genome's genes are matched to them by orthology.
Only part of this genome's gene assignments is listed here.

Genes
* FZ046_06385: peptidylprolyl isomerase [K03767; EC 5.2.1.8]

This pathway is Viral life cycle - HIV-1 - Mycolicibacterium grossiae.
KEGG pathway mgro03250
Class: Genetic Information Processing > Information processing in viruses
